Phosphatidylethanolamine biosynthesis in Pseudidiomarina donghaiensis

Class: Phospholipid metabolism. Proteins placed by automatic annotation (unreviewed entries).

Sub-pathway: phosphatidylethanolamine from CDP-diacylglycerol
Step 2 of 2: phosphatidylserine decarboxylase (EC 4.1.1.65). Genes: psd (CWE24_07315, A0A432XIJ4)
  a 1,2-diacyl-sn-glycero-3-phospho-L-serine + H(+) = a 1,2-diacyl-sn-glycero-3-phosphoethanolamine + CO2 [RHEA:20828]
